Pathway: Vitamin B6 metabolism - Streptomyces albidoflavus
KEGG pathway salb00750
Organism: Streptomyces albidoflavus (Prokaryotes > Bacteria > Actinomycetota > Streptomyces)
The steps and any description are KEGG's general ones. This genome's genes are matched to them by orthology.
Class: Metabolism > Metabolism of cofactors and vitamins

Reactions:
2-Oxo-3-hydroxy-4-phosphobutanoate <=> O-Phospho-4-hydroxy-L-threonine. O-Phospho-4-hydroxy-L-threonine + 2-Oxoglutarate <=> 2-Oxo-3-hydroxy-4-phosphobutanoate + L-Glutamate (R05085, EC 2.6.1.52). Catalysed by phosphoserine aminotransferase: XNR_2290.
Pyridoxine phosphate => Pyridoxal phosphate. Pyridoxine phosphate + Oxygen <=> Hydrogen peroxide + Pyridoxal phosphate (R00278, EC 1.4.3.5). Catalysed by pyridoxamine 5'-phosphate oxidase: XNR_2238, XNR_2267.
D-Ribose 5-phosphate + D-Glyceraldehyde 3-phosphate + L-Glutamine => Pyridoxal phosphate. D-Ribose 5-phosphate + D-Glyceraldehyde 3-phosphate + L-Glutamine <=> Pyridoxal phosphate + L-Glutamate + 3 H2O + Orthophosphate (R10089, EC 4.3.3.6). Catalysed by pyridoxal 5'-phosphate synthase pdxS subunit: XNR_5330; pyridoxal 5'-phosphate synthase pdxT subunit: XNR_5331.
O-Phospho-4-hydroxy-L-threonine => 4-Hydroxy-L-threonine. O-Phospho-4-hydroxy-L-threonine + H2O <=> 4-Hydroxy-L-threonine + Orthophosphate (R05086, EC 4.2.3.1). Catalysed by threonine synthase: XNR_2396, XNR_1401, XNR_1478.
Pyridoxine <=> Pyridoxal. Pyridoxine + NADP+ <=> Pyridoxal + NADPH + H+ (R01708, EC 1.1.1.65). Catalysed by pyridoxine 4-dehydrogenase: XNR_2386, XNR_2688.
Pyridoxine <=> Pyridoxal. Pyridoxine + Oxygen <=> Pyridoxal + Hydrogen peroxide (R01711, EC 1.4.3.5). Catalysed by pyridoxamine 5'-phosphate oxidase: XNR_2238, XNR_2267.
Pyridoxamine phosphate => Pyridoxal phosphate. Pyridoxamine phosphate + H2O + Oxygen <=> Pyridoxal phosphate + Ammonia + Hydrogen peroxide (R00277, EC 1.4.3.5). Catalysed by pyridoxamine 5'-phosphate oxidase: XNR_2238, XNR_2267.
Pyridoxamine <=> Pyridoxal. Pyridoxamine + H2O + Oxygen <=> Pyridoxal + Ammonia + Hydrogen peroxide (R01710, EC 1.4.3.5). Catalysed by pyridoxamine 5'-phosphate oxidase: XNR_2238, XNR_2267.

Modules complete in this genome:
Pyridoxal phosphate biosynthesis, R5P + glyceraldehyde-3P + glutamine => pyridoxal-P (M00916)
